Pathway: Peptidoglycan biosynthesis - Erwinia amylovora ATCC 49946
KEGG pathway eay00550
Organism: Erwinia amylovora ATCC 49946 (Prokaryotes > Bacteria > Enterobacteria > Erwinia)
The steps and any description are KEGG's general ones. This genome's genes are matched to them by orthology.
Class: Metabolism > Glycan biosynthesis and metabolism

Peptidoglycan is a macromolecule made of long aminosugar strands cross-linked by short peptides. It forms the cell wall in bacteria surrounding the cytoplasmic membrane. The glycan strands are typically comprised of repeating N-acetylglucosamine (GlcNAc) and N-acetylmuramic acid (MurNAc) disaccharides. Each MurNAc is linked to a peptide of three to five amino acid residues. Disaccharide subunits are first assembled on the cytoplasmic side of the bacterial membrane on a polyisoprenoid anchor (lipid I and II). Polymerization of disaccharide subunits by transglycosylases and cross-linking of glycan strands by transpeptidases occur on the other side of the membrane. Bacterial cell wall biosynthesis inhibitors form a major class of antibiotics.

## Reactions
- UDP-N-acetyl-alpha-D-glucosamine => UDP-N-acetyl-3-(1-carboxyvinyl)-D-glucosamine. Phosphoenolpyruvate + UDP-N-acetyl-alpha-D-glucosamine <=> UDP-N-acetyl-3-(1-carboxyvinyl)-D-glucosamine + Orthophosphate (R00660, EC 2.5.1.7). Catalysed by UDP-N-acetylglucosamine 1-carboxyvinyltransferase: murA (EAM_3091).
- UDP-N-acetyl-3-(1-carboxyvinyl)-D-glucosamine => UDP-N-acetylmuramate. UDP-N-acetylmuramate + NAD+ <=> UDP-N-acetyl-3-(1-carboxyvinyl)-D-glucosamine + NADH + H+ (R03191, EC 1.3.1.98). Catalysed by UDP-N-acetylmuramate dehydrogenase: murB (EAM_0218).
- UDP-N-acetylmuramate => UDP-N-acetylmuramoyl-L-alanine. ATP + UDP-N-acetylmuramate + L-Alanine <=> ADP + Orthophosphate + UDP-N-acetylmuramoyl-L-alanine (R03193, EC 6.3.2.8). Catalysed by UDP-N-acetylmuramate--alanine ligase: murC (EAM_0699).
- UDP-N-acetylmuramoyl-L-alanine => UDP-N-acetylmuramoyl-L-alanyl-D-glutamate. ATP + UDP-N-acetylmuramoyl-L-alanine + D-Glutamate <=> ADP + Orthophosphate + UDP-N-acetylmuramoyl-L-alanyl-D-glutamate (R02783, EC 6.3.2.9). Catalysed by UDP-N-acetylmuramoylalanine--D-glutamate ligase: murD (EAM_0696).
- UDP-N-acetylmuramoyl-L-alanyl-gamma-D-glutamyl-L-lysine + D-Alanyl-D-alanine => UDPMurNAc(oyl-L-Ala-D-gamma-Glu-L-Lys-D-Ala-D-Ala). ATP + UDP-N-acetylmuramoyl-L-alanyl-gamma-D-glutamyl-L-lysine + D-Alanyl-D-alanine <=> ADP + Orthophosphate + UDPMurNAc(oyl-L-Ala-D-gamma-Glu-L-Lys-D-Ala-D-Ala) (R04573, EC 6.3.2.10). Catalysed by UDP-N-acetylmuramoyl-tripeptide--D-alanyl-D-alanine ligase: murF (EAM_0694).
- UDPMurNAc(oyl-L-Ala-D-gamma-Glu-L-Lys-D-Ala-D-Ala) + di-trans,poly-cis-Undecaprenyl phosphate => MurAc(oyl-L-Ala-D-gamma-Glu-L-Lys-D-Ala-D-Ala)-diphospho-undecaprenol. UDPMurNAc(oyl-L-Ala-D-gamma-Glu-L-Lys-D-Ala-D-Ala) + di-trans,poly-cis-Undecaprenyl phosphate <=> UMP + MurAc(oyl-L-Ala-D-gamma-Glu-L-Lys-D-Ala-D-Ala)-diphospho-undecaprenol (R05629, EC 2.7.8.13). Catalysed by phospho-N-acetylmuramoyl-pentapeptide-transferase: mraY (EAM_0695).
- MurAc(oyl-L-Ala-D-gamma-Glu-L-Lys-D-Ala-D-Ala)-diphospho-undecaprenol => Undecaprenyl-diphospho-N-acetylmuramoyl-(N-acetylglucosamine)-L-alanyl-gamma-D-glutamyl-L-lysyl-D-alanyl-D-alanine. MurAc(oyl-L-Ala-D-gamma-Glu-L-Lys-D-Ala-D-Ala)-diphospho-undecaprenol + UDP-N-acetyl-alpha-D-glucosamine <=> Undecaprenyl-diphospho-N-acetylmuramoyl-(N-acetylglucosamine)-L-alanyl-gamma-D-glutamyl-L-lysyl-D-alanyl-D-alanine + UDP (R05662, EC 2.4.1.227). Catalysed by UDP-N-acetylglucosamine--N-acetylmuramyl-(pentapeptide) pyrophosphoryl-undecaprenol N-acetylglucosamine transferase: murG (EAM_0698).
- UDP-N-acetylmuramoyl-L-alanyl-D-glutamate => UDP-N-acetylmuramoyl-L-alanyl-gamma-D-glutamyl-meso-2,6-diaminopimelate. ATP + UDP-N-acetylmuramoyl-L-alanyl-D-glutamate + meso-2,6-Diaminoheptanedioate <=> ADP + Orthophosphate + UDP-N-acetylmuramoyl-L-alanyl-gamma-D-glutamyl-meso-2,6-diaminopimelate (R02788, EC 6.3.2.13). Catalysed by UDP-N-acetylmuramoyl-L-alanyl-D-glutamate--2,6-diaminopimelate ligase: murE (EAM_0693).
- UDP-N-acetylmuramoyl-L-alanyl-gamma-D-glutamyl-meso-2,6-diaminopimelate + D-Alanyl-D-alanine => UDP-N-acetylmuramoyl-L-alanyl-D-glutamyl-6-carboxy-L-lysyl-D-alanyl-D-alanine. ATP + UDP-N-acetylmuramoyl-L-alanyl-gamma-D-glutamyl-meso-2,6-diaminopimelate + D-Alanyl-D-alanine <=> ADP + Orthophosphate + UDP-N-acetylmuramoyl-L-alanyl-D-glutamyl-6-carboxy-L-lysyl-D-alanyl-D-alanine (R04617, EC 6.3.2.10). Catalysed by UDP-N-acetylmuramoyl-tripeptide--D-alanyl-D-alanine ligase: murF.
- UDP-N-acetylmuramoyl-L-alanyl-D-glutamyl-6-carboxy-L-lysyl-D-alanyl-D-alanine + di-trans,poly-cis-Undecaprenyl phosphate => Undecaprenyl-diphospho-N-acetylmuramoyl-L-alanyl-D-glutamyl-meso-2,6-diaminopimeloyl-D-alanyl-D-alanine. UDP-N-acetylmuramoyl-L-alanyl-D-glutamyl-6-carboxy-L-lysyl-D-alanyl-D-alanine + di-trans,poly-cis-Undecaprenyl phosphate <=> UMP + Undecaprenyl-diphospho-N-acetylmuramoyl-L-alanyl-D-glutamyl-meso-2,6-diaminopimeloyl-D-alanyl-D-alanine (R05630, EC 2.7.8.13). Catalysed by phospho-N-acetylmuramoyl-pentapeptide-transferase: mraY.
- Undecaprenyl-diphospho-N-acetylmuramoyl-L-alanyl-D-glutamyl-meso-2,6-diaminopimeloyl-D-alanyl-D-alanine => Undecaprenyl-diphospho-N-acetylmuramoyl-(N-acetylglucosamine)-L-alanyl-D-glutamyl-meso-2,6-diaminopimeloyl-D-alanyl-D-alanine. Undecaprenyl-diphospho-N-acetylmuramoyl-L-alanyl-D-glutamyl-meso-2,6-diaminopimeloyl-D-alanyl-D-alanine + UDP-N-acetyl-alpha-D-glucosamine <=> Undecaprenyl-diphospho-N-acetylmuramoyl-(N-acetylglucosamine)-L-alanyl-D-glutamyl-meso-2,6-diaminopimeloyl-D-alanyl-D-alanine + UDP (R05032, EC 2.4.1.227). Catalysed by UDP-N-acetylglucosamine--N-acetylmuramyl-(pentapeptide) pyrophosphoryl-undecaprenol N-acetylglucosamine transferase: murG.
- UDP-N-acetyl-3-(1-carboxyvinyl)-D-glucosamine => UDP-N-acetylmuramate. UDP-N-acetylmuramate + NADP+ <=> UDP-N-acetyl-3-(1-carboxyvinyl)-D-glucosamine + NADPH + H+ (R03192, EC 1.3.1.98). Catalysed by UDP-N-acetylmuramate dehydrogenase: murB.
- D-Alanine <=> D-Alanyl-D-alanine. ATP + 2 D-Alanine <=> ADP + Orthophosphate + D-Alanyl-D-alanine (R01150, EC 6.3.2.4). Catalysed by D-alanine-D-alanine ligase: ddlB (EAM_0700).
- trans,trans-Farnesyl diphosphate => di-trans,poly-cis-Undecaprenyl diphosphate. trans,trans-Farnesyl diphosphate + 8 Isopentenyl diphosphate <=> di-trans,poly-cis-Undecaprenyl diphosphate + 8 Diphosphate (R06447, EC 2.5.1.31). Catalysed by undecaprenyl diphosphate synthase: uppS (EAM_0824).
- di-trans,poly-cis-Undecaprenyl diphosphate => di-trans,poly-cis-Undecaprenyl phosphate. di-trans,poly-cis-Undecaprenyl diphosphate + H2O <=> di-trans,poly-cis-Undecaprenyl phosphate + Orthophosphate (R05627, EC 3.6.1.27). Catalysed by undecaprenyl-diphosphatase: bacA (EAM_2999).

## Other genes on the map
- mtgA (EAM_3109): monofunctional biosynthetic peptidoglycan transglycosylase [K03814; EC 2.4.99.28]
- mrcA (EAM_3246): penicillin-binding protein 1A [includes: penicillin insensitive transglycosylase; penicillin-sensitive transpeptidase] [K05366; EC 2.4.99.28, 3.4.16.4]
- mrcB (EAM_0797): penicillin-binding protein 1 [includes: penicillin-insensitive transglycosylase; penicillin-sensitive transpeptidase] [K05365; EC 2.4.99.28, 3.4.16.4]
- ftsW (EAM_0697): cell division protein [K03588; EC 2.4.99.28]
- mrdB (EAM_1124): rod shape-determining protein [K05837; EC 2.4.99.28]
- pbpA (EAM_1125): penicillin-binding protein 2 [K05515; EC 3.4.16.4]
- ftsI (EAM_0692): peptidoglycan synthetase [K03587; EC 3.4.16.4]
- ftsI (EAM_2752): peptidoglycan synthetase (peptidoglycan glycosyltransferase 3) (penicillin-binding protein 3) [K03587; EC 3.4.16.4]
- dacA (EAM_1122): penicillin-binding protein 5 [K07258; EC 3.4.16.4]
- dacC (EAM_1293): penicillin-binding protein 6 (D-alanyl-D-alanine carboxypeptidase) [K07258; EC 3.4.16.4]
- dacB (EAM_3082): penicillin-binding protein 4 [K07259; EC 3.4.16.4, 3.4.21.-]

## Compounds on the reference map, across all species
UDP-N-acetyl-alpha-D-glucosamine; D-Alanine; trans,trans-Farnesyl diphosphate; UDP-N-acetylmuramoyl-L-alanyl-D-glutamate; D-Alanyl-D-alanine; UDP-N-acetylmuramate; UDP-N-acetylmuramoyl-L-alanine; di-trans,poly-cis-Undecaprenyl diphosphate; UDP-N-acetyl-3-(1-carboxyvinyl)-D-glucosamine; UDPMurNAc(oyl-L-Ala-D-gamma-Glu-L-Lys-D-Ala-D-Ala); MurAc(oyl-L-Ala-D-gamma-Glu-L-Lys-D-Ala-D-Ala)-diphospho-undecaprenol; UDP-N-acetylmuramoyl-L-alanyl-gamma-D-glutamyl-meso-2,6-diaminopimelate; UDP-N-acetylmuramoyl-L-alanyl-D-glutamyl-6-carboxy-L-lysyl-D-alanyl-D-alanine; UDP-N-acetylmuramoyl-L-alanyl-gamma-D-glutamyl-L-lysine; Undecaprenyl-diphospho-N-acetylmuramoyl-(N-acetylglucosamine)-L-alanyl-gamma-D-glutamyl-L-lysyl-D-alanyl-D-alanine; Undecaprenyl-diphospho-N-acetylmuramoyl-(N-acetylglucosamine)-L-alanyl-D-isoglutaminyl-L-lysyl-D-alanyl-D-alanine; Undecaprenyl-diphospho-N-acetylmuramoyl-(N-acetylglucosamine)-L-alanyl-D-isoglutaminyl-L-lysyl-(glycyl)5-D-alanyl-D-alanine; Crosslinked peptidoglycan; Undecaprenyl-diphospho-N-acetylmuramoyl-L-alanyl-D-glutamyl-meso-2,6-diaminopimeloyl-D-alanyl-D-alanine; Undecaprenyl-diphospho-N-acetylmuramoyl-(N-acetylglucosamine)-L-alanyl-D-glutamyl-meso-2,6-diaminopimeloyl-D-alanyl-D-alanine; Undecaprenyl-diphospho-N-acetylmuramoyl-(N-acetylglucosamine)-L-alanyl-D-isoglutaminyl-L-lysyl-(glycyl)-D-alanyl-D-alanine; Undecaprenyl-diphospho-N-acetylmuramoyl-(N-acetylglucosamine)-L-alanyl-D-isoglutaminyl-L-lysyl-(glycyl)3-D-alanyl-D-alanine; Undecaprenyl-diphospho-N-acetylmuramoyl-(N-acetylglucosamine)-L-alanyl-gamma-D-glutamyl-L-lysyl-(L-alanyl-L-alanyl)-D-alanyl-D-alanine; Undecaprenyl-diphospho-N-acetylmuramoyl-(N-acetylglucosamine)-L-alanyl-gamma-D-glutamyl-L-lysyl-(L-alanyl)-D-alanyl-D-alanine; di-trans,poly-cis-Undecaprenyl phosphate; di-trans,poly-cis-Undecaprenol; UDP-N-acetyl-alpha-D-muramoyl-L-alanyl-L-glutamate

## Related pathways
- D-Amino acid metabolism; Amino sugar and nucleotide sugar metabolism; Terpenoid backbone biosynthesis
